EMBL GEMs Streptomyces puniciscabiei TW1S1: Methylglyoxal Metabolism
Organism: Streptomyces puniciscabiei TW1S1
4 reactions and 11 genes.
The model file names no subsystems; reactions are grouped by the subsystem or pathway that their identifiers have in BiGG, VMH, KEGG or MetaCyc, so a group may be only a fragment of its pathway.

- Dihydroxyacetone phosphate → Methylglyoxal + Phosphate in the cytosol. Methylglyoxal synthase (EC 4.2.3.3), encoded by WP_069776762.1 (can also be spontaneous).
- H+ + Methylglyoxal + NADPH → Acetol + NADP+ in the cytosol. Aldose reductase (methylglyoxal) (EC 1.1.1.-), encoded by WP_069777759.1 or WP_069782753.1 or WP_069782764.1 or WP_069782869.1 or WP_069782917.1.
- Reduced glutathione + Methylglyoxal → (R)-S-Lactoylglutathione in the cytosol. Lactoylglutathione lyase (EC 4.4.1.5), encoded by WP_069780875.1.
- H2O + (R)-S-Lactoylglutathione → Reduced glutathione + H+ + D-Lactate in the cytosol. Hydroxyacylglutathione hydrolase (EC 3.1.2.6), encoded by WP_069776670.1 or WP_069776905.1 or WP_069781957.1 or WP_069783031.1.